Pathway: Biosynthesis of unsaturated fatty acids - Empidonax traillii (willow flycatcher)
KEGG pathway etl01040
Organism: Empidonax traillii (willow flycatcher) (Eukaryotes > Animals > Birds > Passeriformes)
Genes are placed on KEGG's reference pathway by orthology. The organism may not use every step.
Class: Metabolism > Lipid metabolism

beta-Oxidation, peroxisome, VLCFA (module M00861, complete in this genome):
1. (6Z,9Z,12Z,15Z,18Z,21Z)-Tetracosahexaenoyl-CoA => (2E,6Z,9Z,12Z,15Z,18Z,21Z)-Tetracosaheptaenoyl-CoA. (6Z,9Z,12Z,15Z,18Z,21Z)-Tetracosahexaenoyl-CoA + Oxygen <=> (2E,6Z,9Z,12Z,15Z,18Z,21Z)-Tetracosaheptaenoyl-CoA + Hydrogen peroxide (R07934, EC 1.3.3.6). Catalysed by acyl-CoA oxidase: ACOX3 (114061614), ACOX1 (114070254).
2. (2E,6Z,9Z,12Z,15Z,18Z,21Z)-Tetracosaheptaenoyl-CoA => (3R,6Z,9Z,12Z,15Z,18Z,21Z)-3-Hydroxytetracosahexaenoyl-CoA. (3R,6Z,9Z,12Z,15Z,18Z,21Z)-3-Hydroxytetracosahexaenoyl-CoA <=> (2E,6Z,9Z,12Z,15Z,18Z,21Z)-Tetracosaheptaenoyl-CoA + H2O (R07935, EC 4.2.1.119). Catalysed by (3R)-3-hydroxyacyl-CoA dehydrogenase / 3a,7a,12a-trihydroxy-5b-cholest-24-enoyl-CoA hydratase / enoyl-CoA hydratase 2: HSD17B4 (114056305).
3. (3R,6Z,9Z,12Z,15Z,18Z,21Z)-3-Hydroxytetracosahexaenoyl-CoA => (6Z,9Z,12Z,15Z,18Z,21Z)-3-Oxotetracosahexaenoyl-CoA. (3R,6Z,9Z,12Z,15Z,18Z,21Z)-3-Hydroxytetracosahexaenoyl-CoA + NAD+ <=> (6Z,9Z,12Z,15Z,18Z,21Z)-3-Oxotetracosahexaenoyl-CoA + NADH + H+ (R07936, EC 1.1.1.-). Catalysed by (3R)-3-hydroxyacyl-CoA dehydrogenase / 3a,7a,12a-trihydroxy-5b-cholest-24-enoyl-CoA hydratase / enoyl-CoA hydratase 2: HSD17B4.
4. (6Z,9Z,12Z,15Z,18Z,21Z)-3-Oxotetracosahexaenoyl-CoA => (4Z,7Z,10Z,13Z,16Z,19Z)-Docosahexaenoyl-CoA. (4Z,7Z,10Z,13Z,16Z,19Z)-Docosahexaenoyl-CoA + Acetyl-CoA <=> CoA + (6Z,9Z,12Z,15Z,18Z,21Z)-3-Oxotetracosahexaenoyl-CoA (R07937, EC 2.3.1.16, 2.3.1.176). Catalysed by acetyl-CoA acyltransferase 1: ACAA1 (114065135); sterol carrier protein 2: SCP2 (114062766).
5. New starting compound: (6Z,9Z,12Z,15Z,18Z)-Tetracosapentaenoyl-CoA => (2E,6Z,9Z,12Z,15Z,18Z)-Tetracosahexaenoyl-CoA. (6Z,9Z,12Z,15Z,18Z)-Tetracosapentaenoyl-CoA + Oxygen <=> (2E,6Z,9Z,12Z,15Z,18Z)-Tetracosahexaenoyl-CoA + Hydrogen peroxide (R07950, EC 1.3.3.6). Catalysed by acyl-CoA oxidase: ACOX3, ACOX1.
6. (2E,6Z,9Z,12Z,15Z,18Z)-Tetracosahexaenoyl-CoA => (3R,6Z,9Z,12Z,15Z,18Z)-3-Hydroxytetracosapentaenoyl-CoA. (3R,6Z,9Z,12Z,15Z,18Z)-3-Hydroxytetracosapentaenoyl-CoA <=> (2E,6Z,9Z,12Z,15Z,18Z)-Tetracosahexaenoyl-CoA + H2O (R07951, EC 4.2.1.119). Catalysed by (3R)-3-hydroxyacyl-CoA dehydrogenase / 3a,7a,12a-trihydroxy-5b-cholest-24-enoyl-CoA hydratase / enoyl-CoA hydratase 2: HSD17B4.
7. (3R,6Z,9Z,12Z,15Z,18Z)-3-Hydroxytetracosapentaenoyl-CoA => (6Z,9Z,12Z,15Z,18Z)-3-Oxotetracosapentaenoyl-CoA. (3R,6Z,9Z,12Z,15Z,18Z)-3-Hydroxytetracosapentaenoyl-CoA + NAD+ <=> (6Z,9Z,12Z,15Z,18Z)-3-Oxotetracosapentaenoyl-CoA + NADH + H+ (R07952, EC 1.1.1.-). Catalysed by (3R)-3-hydroxyacyl-CoA dehydrogenase / 3a,7a,12a-trihydroxy-5b-cholest-24-enoyl-CoA hydratase / enoyl-CoA hydratase 2: HSD17B4.
8. (6Z,9Z,12Z,15Z,18Z)-3-Oxotetracosapentaenoyl-CoA => (4Z,7Z,10Z,13Z,16Z)-Docosapentaenoyl-CoA. (4Z,7Z,10Z,13Z,16Z)-Docosapentaenoyl-CoA + Acetyl-CoA <=> CoA + (6Z,9Z,12Z,15Z,18Z)-3-Oxotetracosapentaenoyl-CoA (R07953, EC 2.3.1.16, 2.3.1.176). Catalysed by acetyl-CoA acyltransferase 1: ACAA1; sterol carrier protein 2: SCP2.

Further reactions:
- Palmitoyl-CoA => Hexadecanoic acid. Palmitoyl-CoA + H2O <=> CoA + Hexadecanoic acid (R01274, EC 3.1.2.2). Catalysed by acyl-coenzyme A thioesterase 7: ACOT7 (114060107).
- Palmitoyl-CoA => 3-Oxostearoyl-CoA + CO2 + CoA. Malonyl-CoA + Palmitoyl-CoA <=> 3-Oxostearoyl-CoA + CoA + CO2 (R07758, EC 2.3.1.199). Catalysed by elongation of very long chain fatty acids protein 6: ELOVL3 (114054680), ELOVL6 (114062169).
- 3-Oxostearoyl-CoA + NADPH + H+ => NADP+ + 3-Hydroxyoctadecanoyl-CoA. 3-Oxostearoyl-CoA + NADPH + H+ <=> 3-Hydroxyoctadecanoyl-CoA + NADP+ (R07759, EC 1.1.1.330). Catalysed by 17beta-estradiol 17-dehydrogenase / very-long-chain 3-oxoacyl-CoA reductase: HSD17B12 (114062366).
- 3-Hydroxyoctadecanoyl-CoA => (2E)-Octadecenoyl-CoA. 3-Hydroxyoctadecanoyl-CoA <=> (2E)-Octadecenoyl-CoA + H2O (R07760, EC 4.2.1.134). Catalysed by very-long-chain (3R)-3-hydroxyacyl-CoA dehydratase: HACD3 (114055277), HACD4 (114056566), HACD2 (114058105), HACD1 (114066705).
- NADPH + H+ + (2E)-Octadecenoyl-CoA => Stearoyl-CoA. (2E)-Octadecenoyl-CoA + NADPH + H+ <=> Stearoyl-CoA + NADP+ (R07761, EC 1.3.1.93). Catalysed by very-long-chain enoyl-CoA reductase: TECR (114055627).
- Stearoyl-CoA => Oleoyl-CoA. Stearoyl-CoA + 2 Ferrocytochrome b5 + Oxygen + 2 H+ <=> Oleoyl-CoA + 2 Ferricytochrome b5 + 2 H2O (R02222, EC 1.14.19.1). Catalysed by stearoyl-CoA desaturase (Delta-9 desaturase): SCD (114054702), SCD5 (114059151).
- Oleoyl-CoA => (9Z)-Octadecenoic acid. Oleoyl-CoA + H2O <=> CoA + (9Z)-Octadecenoic acid (R08176, EC 3.1.2.2). Catalysed by acyl-coenzyme A thioesterase 7: ACOT7.
- Linoleoyl-CoA => gamma-Linolenoyl-CoA. Linoleoyl-CoA + 2 Ferrocytochrome b5 + Oxygen + 2 H+ <=> gamma-Linolenoyl-CoA + 2 Ferricytochrome b5 + 2 H2O (R03814, EC 1.14.19.3). Catalysed by acyl-CoA 6-desaturase (Delta-6 desaturase): 114067866.
- gamma-Linolenoyl-CoA => (6Z,9Z,12Z)-Octadecatrienoic acid. gamma-Linolenoyl-CoA + H2O <=> CoA + (6Z,9Z,12Z)-Octadecatrienoic acid (R08181, EC 3.1.2.2). Catalysed by acyl-coenzyme A thioesterase 7: ACOT7.
- Linoleoyl-CoA => Linoleate. Linoleoyl-CoA + H2O <=> CoA + Linoleate (R08177, EC 3.1.2.2). Catalysed by acyl-coenzyme A thioesterase 7: ACOT7.
- (9Z,12Z,15Z)-Octadecatrienoyl-CoA => (6Z,9Z,12Z,15Z)-Octadecatetraenoyl-CoA. (9Z,12Z,15Z)-Octadecatrienoyl-CoA + 2 Ferrocytochrome b5 + Oxygen + 2 H+ <=> (6Z,9Z,12Z,15Z)-Octadecatetraenoyl-CoA + 2 Ferricytochrome b5 + 2 H2O (R07933, EC 1.14.19.3). Catalysed by acyl-CoA 6-desaturase (Delta-6 desaturase): 114067866.
- (9Z,12Z,15Z)-Octadecatrienoyl-CoA => (9Z,12Z,15Z)-Octadecatrienoic acid. (9Z,12Z,15Z)-Octadecatrienoyl-CoA + H2O <=> CoA + (9Z,12Z,15Z)-Octadecatrienoic acid (R08178, EC 3.1.2.2). Catalysed by acyl-coenzyme A thioesterase 7: ACOT7.
- Oleoyl-CoA => (6Z,9Z)-Octadecadienoyl-CoA. Oleoyl-CoA + 2 Ferrocytochrome b5 + Oxygen + 2 H+ <=> (6Z,9Z)-Octadecadienoyl-CoA + 2 Ferricytochrome b5 + 2 H2O (R12167, EC 1.14.19.3). Catalysed by acyl-CoA 6-desaturase (Delta-6 desaturase): 114067866.
- Stearoyl-CoA => Octadecanoic acid. Stearoyl-CoA + H2O <=> CoA + Octadecanoic acid (R08174, EC 3.1.2.2). Catalysed by acyl-coenzyme A thioesterase 7: ACOT7.
- (9Z,12Z,15Z,18Z,21Z)-Tetracosapentaenoyl-CoA => (6Z,9Z,12Z,15Z,18Z,21Z)-Tetracosahexaenoyl-CoA. (9Z,12Z,15Z,18Z,21Z)-Tetracosapentaenoyl-CoA + 2 Ferrocytochrome b5 + Oxygen + 2 H+ <=> (6Z,9Z,12Z,15Z,18Z,21Z)-Tetracosahexaenoyl-CoA + 2 Ferricytochrome b5 + 2 H2O (R11110, EC 1.14.19.3). Catalysed by acyl-CoA 6-desaturase (Delta-6 desaturase): 114067866.
- (9Z,12Z,15Z,18Z)-Tetracosatetraenoyl-CoA => (6Z,9Z,12Z,15Z,18Z)-Tetracosapentaenoyl-CoA. (9Z,12Z,15Z,18Z)-Tetracosatetraenoyl-CoA + 2 Ferrocytochrome b5 + Oxygen + 2 H+ <=> (6Z,9Z,12Z,15Z,18Z)-Tetracosapentaenoyl-CoA + 2 Ferricytochrome b5 + 2 H2O (R11111, EC 1.14.19.3). Catalysed by acyl-CoA 6-desaturase (Delta-6 desaturase): 114067866.
- Icosenoyl-CoA => (8Z,11Z)-Icosadienoyl-CoA. Icosenoyl-CoA + 2 Ferrocytochrome b5 + Oxygen + 2 H+ <=> (8Z,11Z)-Icosadienoyl-CoA + 2 Ferricytochrome b5 + 2 H2O (R12168, EC 1.14.19.3). Catalysed by acyl-CoA 6-desaturase (Delta-6 desaturase): 114067866.
- (11Z,14Z,17Z)-Icosatrienoyl-CoA => (8Z,11Z,14Z,17Z)-Icosatetraenoyl-CoA. (11Z,14Z,17Z)-Icosatrienoyl-CoA + 2 Ferrocytochrome b5 + Oxygen + 2 H+ <=> (8Z,11Z,14Z,17Z)-Icosatetraenoyl-CoA + 2 Ferricytochrome b5 + 2 H2O (R12170, EC 1.14.19.3). Catalysed by acyl-CoA 6-desaturase (Delta-6 desaturase): 114067866.
- (11Z,14Z)-Icosadienoyl-CoA => 8,11,14-Eicosatrienoyl-CoA. (11Z,14Z)-Icosadienoyl-CoA + 2 Ferrocytochrome b5 + Oxygen + 2 H+ <=> 8,11,14-Eicosatrienoyl-CoA + 2 Ferricytochrome b5 + 2 H2O (R12171, EC 1.14.19.3). Catalysed by acyl-CoA 6-desaturase (Delta-6 desaturase): 114067866.
- Palmitoyl-CoA => Sapienoyl-CoA. Palmitoyl-CoA + 2 Ferrocytochrome b5 + Oxygen + 2 H+ <=> Sapienoyl-CoA + 2 Ferricytochrome b5 + 2 H2O (R12172, EC 1.14.19.3). Catalysed by acyl-CoA 6-desaturase (Delta-6 desaturase): 114067866.
- Palmitoyl-CoA => Palmitoleoyl-CoA. Palmitoyl-CoA + 2 Ferrocytochrome b5 + Oxygen + 2 H+ <=> Palmitoleoyl-CoA + 2 Ferricytochrome b5 + 2 H2O (R12173, EC 1.14.19.1). Catalysed by stearoyl-CoA desaturase (Delta-9 desaturase): SCD, SCD5.

Other genes on the map:
- 114063343: bile acid-CoA:amino acid N-acyltransferase [K00659; EC 2.3.1.65, 3.1.2.27, 3.1.2.2]
- ELOVL2 (114066346): elongation of very long chain fatty acids protein 2 [K10205; EC 2.3.1.199]
- ELOVL5 (114064901): elongation of very long chain fatty acids protein 5 [K10244; EC 2.3.1.199]
- ELOVL1 (114066170): elongation of very long chain fatty acids protein 1 [K10247; EC 2.3.1.199]
- 114066535: elongation of very long chain fatty acids protein 4 [K10249; EC 2.3.1.199]
- ELOVL4 (114067169): elongation of very long chain fatty acids protein 4 [K10249; EC 2.3.1.199]
- ELOVL7 (114057209): elongation of very long chain fatty acids protein 7 [K10250; EC 2.3.1.199]

Modules complete in this genome:
- Fatty acid elongation in endoplasmic reticulum (M00415)
- beta-Oxidation, peroxisome, VLCFA (M00861)
